Organism: Corynebacterium anserum. Proteins placed by automatic annotation (unreviewed entries).

Member: glucose-1-phosphate adenylyltransferase (EC 2.7.7.27). Genes: glgC (GP473_06240, A0A7G7YP94)
  alpha-D-glucose 1-phosphate + ATP + H(+) = ADP-alpha-D-glucose + diphosphate [RHEA:12120]
Other members. Genes: glgB (GP473_06000, A0A7G7YP53)

Pathway: glycogen biosynthesis (glycan biosynthesis) in Corynebacterium anserum.
